NAD(+) biosynthesis in Viridibacillus arvi

Class: Cofactor biosynthesis. Proteins placed by automatic annotation (unreviewed entries).

Sub-pathway: iminoaspartate from L-aspartate (oxidase route)
Step 1 of 1: L-aspartate oxidase (EC 1.4.3.16). Genes: AMD00_05565 (A0A0M0LLI1)
  L-aspartate + O2 = iminosuccinate + H2O2 [RHEA:25876]

Sub-pathway: nicotinate D-ribonucleotide from nicotinate
Step 1 of 1: nicotinate phosphoribosyltransferase (EC 6.3.4.21). Genes: AMD00_20775 (A0A0M0LBJ4)
  5-phospho-alpha-D-ribose 1-diphosphate + nicotinate + ATP + H2O = nicotinate beta-D-ribonucleotide + ADP + phosphate + diphosphate [RHEA:36163]

Sub-pathway: quinolinate from L-kynurenine
Step 2 of 3: kynureninase (EC 3.7.1.3). Genes: kynU (AMD00_00185, A0A0M0LJ41)
  3-hydroxy-L-kynurenine + H2O = 3-hydroxyanthranilate + L-alanine + H(+) [RHEA:25143]
  L-kynurenine + H2O = anthranilate + L-alanine + H(+) [RHEA:16813]

Sub-pathway: quinolinate from iminoaspartate
Step 1 of 1: quinolinate synthase (EC 2.5.1.72). Genes: nadA (AMD00_05555, A0A0M0LNK6)
  iminosuccinate + dihydroxyacetone phosphate = quinolinate + phosphate + 2 H2O + H(+) [RHEA:25888]

Sub-pathway: nicotinate D-ribonucleotide from quinolinate
Step 1 of 1: nicotinate-nucleotide diphosphorylase (carboxylating) (EC 2.4.2.19). Genes: AMD00_05560 (A0A0M0LMG3)
  nicotinate beta-D-ribonucleotide + CO2 + diphosphate = quinolinate + 5-phospho-alpha-D-ribose 1-diphosphate + 2 H(+) [RHEA:12733]

Sub-pathway: deamido-NAD(+) from nicotinate D-ribonucleotide
Step 1 of 1: nicotinate-nucleotide adenylyltransferase (EC 2.7.7.18). Genes: nadD (AMD00_07545, A0A0M0LMM0)
  nicotinate beta-D-ribonucleotide + ATP + H(+) = deamido-NAD(+) + diphosphate [RHEA:22860]

Sub-pathway: NAD(+) from deamido-NAD(+) (ammonia route)
Step 1 of 1: NAD(+) synthase (EC 6.3.1.5). Genes: nadE (AMD00_20770, A0A0M0LB23)
  deamido-NAD(+) + NH4(+) + ATP = AMP + diphosphate + NAD(+) + H(+) [RHEA:21188]
